Organism: Roseateles depolymerans. Proteins placed by automatic annotation (unreviewed entries).

Member: UDP-glucose--hexose-1-phosphate uridylyltransferase (EC 2.7.7.12). Genes: RD2015_2682 (A0A0U3N4K8)
  alpha-D-galactose 1-phosphate + UDP-alpha-D-glucose = alpha-D-glucose 1-phosphate + UDP-alpha-D-galactose [RHEA:13989]
Member: UDP-glucose 4-epimerase (EC 5.1.3.2). Genes: RD2015_3856 (A0A0U3MZ94)
  UDP-alpha-D-glucose = UDP-alpha-D-galactose [RHEA:22168]

Pathway: galactose metabolism (carbohydrate metabolism) in Roseateles depolymerans.
